Bacterial chemotaxis - Prodigiosinella aquatilis
KEGG pathway prod02030
Organism: Prodigiosinella aquatilis (Prokaryotes > Bacteria > Enterobacteria > Prodigiosinella)
Derived from the reference map by orthology, which does not show that the pathway is active here.
Class: Cellular Processes > Cell motility

## Interactions and regulation (reference wiring, genes placed by orthology)
- cheA activates cheY and PCO85_13105 [cheB] by phosphorylation.
- PCO85_13105 [cheB] activates and inhibits PCO85_06300 [mcp] group (PCO85_06300 [mcp], PCO85_08885 [mcp], PCO85_22130 [mcp], PCO85_10720 [tsr], PCO85_00895 [tar], PCO85_13150 [trg]) by demethylation.
- PCO85_06300 [mcp] group activates the complex of cheW + cheA.
- cheY acts indirectly on the complex of fliN + fliM + fliG.
- The complex of fliN + fliM + fliG acts indirectly on the complex of motA + motB.
- cheR activates and inhibits PCO85_06300 [mcp] group by methylation.
- cheZ inhibits cheY by dephosphorylation.
- fliN inhibits cheY by dephosphorylation.
- Maltose activates malE.
- malE activates PCO85_00895 [tar].
- PCO85_00895 [tar] activates the complex of cheW + cheA.
- D-Ribose activates rbsB/PCO85_19835 [rbsB].
- rbsB/PCO85_19835 [rbsB] activates PCO85_13150 [trg].
- PCO85_13150 [trg] activates the complex of cheW + cheA.
- D-Galactose activates mglB.
- mglB activates PCO85_13150 [trg].
- Dipeptide activates PCO85_22325 [dppA].
- Serine activates PCO85_10720 [tsr].
- PCO85_10720 [tsr] activates the complex of cheW + cheA.
- L-Aspartate activates PCO85_00895 [tar].

## Genes
- cheR (PCO85_13110): protein-glutamate O-methyltransferase CheR [K00575; EC 2.1.1.80]
- fliG (PCO85_12940): flagellar motor switch protein FliG [K02410]
- fliM (PCO85_12970): flagellar motor switch protein FliM [K02416]
- fliN (PCO85_12975): flagellar motor switch protein FliN [K02417]
- motA (PCO85_13135): flagellar motor stator protein MotA [K02556]
- motB (PCO85_13130): flagellar motor protein MotB [K02557]
- PCO85_06300: methyl-accepting chemotaxis protein [K03406]
- PCO85_08885: methyl-accepting chemotaxis protein [K03406]
- PCO85_22130: methyl-accepting chemotaxis protein [K03406]
- cheA (PCO85_13125): chemotaxis protein CheA [K03407; EC 2.7.13.3]
- cheW (PCO85_13120): purine-binding chemotaxis protein CheW [K03408]
- PCO85_13105: chemotaxis response regulator protein-glutamate methylesterase [K03412; EC 3.1.1.61, 3.5.1.44]
- cheY (PCO85_13100): two-component system, chemotaxis family, chemotaxis protein CheY [K03413]
- cheZ (PCO85_13095): chemotaxis protein CheZ [K03414]
- PCO85_10720: methyl-accepting chemotaxis protein [K05874]
- PCO85_00895: methyl-accepting chemotaxis protein [K05875]
- PCO85_13150: methyl-accepting chemotaxis protein [K05876]
- malE (PCO85_05010): maltose/maltodextrin ABC transporter substrate-binding protein MalE [K10108]
- rbsB (PCO85_00045): ribose ABC transporter substrate-binding protein RbsB [K10439]
- PCO85_19835: substrate-binding domain-containing protein [K10439]
- mglB (PCO85_06860): galactose/glucose ABC transporter substrate-binding protein MglB [K10540]
- PCO85_22325: ABC transporter substrate-binding protein [K12368]
